Pathway: Exopolysaccharide biosynthesis - Photobacterium damselae subsp. damselae
KEGG pathway pds00543
Organism: Photobacterium damselae subsp. damselae (Prokaryotes > Bacteria > other Gammaproteobacteria > Photobacterium)
Derived from the reference map by orthology, which does not show that the pathway is active here.
Class: Metabolism > Glycan biosynthesis and metabolism

[Genes]
* CAY62_02440: hypothetical protein [K03819; EC 2.3.1.-]
* CAY62_09915: undecaprenyl-phosphate alpha-N-acetylglucosaminyl 1-phosphate transferase [K02851; EC 2.7.8.33, 2.7.8.35]
* CAY62_13365: serine O-acetyltransferase [K00640; EC 2.3.1.30]
